A KEGG organism pathway
Organism: Candidatus Promineifilum breve (Prokaryotes > Bacteria > Chloroflexota > Promineifilum)
Derived from the reference map by orthology, which does not show that the pathway is active here.

Reaction sequence 1
1) beta-D-Glucose 6-phosphate => D-Glucono-1,5-lactone 6-phosphate. beta-D-Glucose 6-phosphate + NADP+ <=> D-Glucono-1,5-lactone 6-phosphate + NADPH + H+ (R02736, EC 1.1.1.363, 1.1.1.49). Catalysed by glucose-6-phosphate 1-dehydrogenase: zwf (CFX0092_A0174). Alternatively: beta-D-Glucose 6-phosphate + NAD+ <=> D-Glucono-1,5-lactone 6-phosphate + NADH + H+ (R10907, EC 1.1.1.363). Catalysed by glucose-6-phosphate 1-dehydrogenase: zwf.
2) D-Glucono-1,5-lactone 6-phosphate => 6-Phospho-D-gluconate. D-Glucono-1,5-lactone 6-phosphate + H2O <=> 6-Phospho-D-gluconate (R02035, EC 3.1.1.31). Catalysed by 6-phosphogluconolactonase: pgl (CFX0092_A1491).
3) 6-Phospho-D-gluconate => D-Ribulose 5-phosphate. 6-Phospho-D-gluconate + NADP+ <=> D-Ribulose 5-phosphate + CO2 + NADPH + H+ (R01528, EC 1.1.1.44). Catalysed by 6-phosphogluconate dehydrogenase: gnd (CFX0092_A0219). Alternatively: 6-Phospho-D-gluconate + NAD+ <=> D-Ribulose 5-phosphate + CO2 + NADH + H+ (R10221, EC 1.1.1.343). Catalysed by 6-phosphogluconate dehydrogenase: gnd.
4) D-Ribulose 5-phosphate <=> D-Xylulose 5-phosphate (R01529, EC 5.1.3.1). Catalysed by ribulose-phosphate 3-epimerase: rpe (CFX0092_B0337).
5) From the product of step 3: D-Ribulose 5-phosphate <=> D-Ribose 5-phosphate. D-Ribose 5-phosphate <=> D-Ribulose 5-phosphate (R01056, EC 5.3.1.6). Catalysed by ribose 5-phosphate isomerase A: rpiA (CFX0092_A2234); ribose 5-phosphate isomerase B: CFX0092_B0773, CFX0092_A2153.
6) D-Ribose 5-phosphate + D-Xylulose 5-phosphate <=> Sedoheptulose 7-phosphate + D-Glyceraldehyde 3-phosphate. Sedoheptulose 7-phosphate + D-Glyceraldehyde 3-phosphate <=> D-Ribose 5-phosphate + D-Xylulose 5-phosphate (R01641, EC 2.2.1.1). Catalysed by transketolase: tktB (CFX0092_A0921), CFX0092_A3357, CFX0092_A3358.
7) Sedoheptulose 7-phosphate + D-Glyceraldehyde 3-phosphate <=> D-Erythrose 4-phosphate + D-Fructose 6-phosphate (R08575, EC 2.2.1.2). Catalysed by transaldolase: tal (CFX0092_A0922); transaldolase / glucose-6-phosphate isomerase: CFX0092_A3617.
8) D-Erythrose 4-phosphate + D-Xylulose 5-phosphate <=> D-Fructose 6-phosphate + D-Glyceraldehyde 3-phosphate. D-Fructose 6-phosphate + D-Glyceraldehyde 3-phosphate <=> D-Erythrose 4-phosphate + D-Xylulose 5-phosphate (R01067, EC 2.2.1.1). Catalysed by transketolase: tktB, CFX0092_A3357, CFX0092_A3358.
9) D-Fructose 6-phosphate <=> alpha-D-Glucose 6-phosphate. alpha-D-Glucose 6-phosphate <=> D-Fructose 6-phosphate (R13199, EC 5.3.1.9). Catalysed by transaldolase / glucose-6-phosphate isomerase: CFX0092_A3617.
10) alpha-D-Glucose 6-phosphate <=> beta-D-Glucose 6-phosphate (R02739, EC 5.3.1.9). Catalysed by transaldolase / glucose-6-phosphate isomerase: CFX0092_A3617.

Reaction sequence 2 (genes listed for only part of it)
1) D-Ribulose 5-phosphate + Formaldehyde <=> D-arabino-Hex-3-ulose 6-phosphate. Reaction R05338. No gene is listed for this step.
2) D-arabino-Hex-3-ulose 6-phosphate <=> D-Fructose 6-phosphate. Reaction R05339. No gene is listed for this step.
3) D-Fructose 6-phosphate => D-Fructose 1,6-bisphosphate. ATP + D-Fructose 6-phosphate <=> ADP + D-Fructose 1,6-bisphosphate (R00756, EC 2.7.1.11). Catalysed by 6-phosphofructokinase 1: pfkA (CFX0092_A0954), CFX0092_A1402; ATP-dependent phosphofructokinase / diphosphate-dependent phosphofructokinase: CFX0092_A0953.
4) D-Fructose 1,6-bisphosphate <=> D-Glyceraldehyde 3-phosphate. D-Fructose 1,6-bisphosphate <=> Glycerone phosphate + D-Glyceraldehyde 3-phosphate (R01068, EC 4.1.2.13). Catalysed by fructose-bisphosphate aldolase, class II: fba (CFX0092_B0547).

Further reactions
  D-Ribose 5-phosphate <=> 5-Phospho-alpha-D-ribose 1-diphosphate. ATP + D-Ribose 5-phosphate <=> AMP + 5-Phospho-alpha-D-ribose 1-diphosphate (R01049, EC 2.7.6.1). Catalysed by ribose-phosphate pyrophosphokinase: CFX0092_A0400, prs (CFX0092_A2018).
  D-Glyceraldehyde => D-Glycerate. D-Glyceraldehyde + H2O + Oxidized ferredoxin <=> D-Glycerate + H+ + Reduced ferredoxin (R08571, EC 1.2.7.5). Catalysed by aldehyde:ferredoxin oxidoreductase: aor (CFX0092_A2087).
  D-Fructose 6-phosphate <=> D-Fructose 1,6-bisphosphate. Diphosphate + D-Fructose 6-phosphate <=> Orthophosphate + D-Fructose 1,6-bisphosphate (R00764, EC 2.7.1.90). Catalysed by ATP-dependent phosphofructokinase / diphosphate-dependent phosphofructokinase: CFX0092_A0953.
  D-Fructose 1,6-bisphosphate => D-Fructose 6-phosphate. D-Fructose 1,6-bisphosphate + H2O <=> D-Fructose 6-phosphate + Orthophosphate (R00762, EC 3.1.3.11). Catalysed by fructose-1,6-bisphosphatase II: glpX (CFX0092_A0734), glpX (CFX0092_B0338); fructose-1,6-bisphosphatase I: fbp (CFX0092_A1131).
  alpha-D-Glucose 6-phosphate <=> beta-D-Fructose 6-phosphate (R02740, EC 5.3.1.9). Catalysed by transaldolase / glucose-6-phosphate isomerase: CFX0092_A3617.
  D-Gluconic acid => 6-Phospho-D-gluconate. ATP + D-Gluconic acid <=> ADP + 6-Phospho-D-gluconate (R01737, EC 2.7.1.12). Catalysed by gluconokinase: idnK (CFX0092_A0920).
  D-Glycerate => 2-Phospho-D-glycerate. D-Glycerate + ATP <=> 2-Phospho-D-glycerate + ADP (R08572, EC 2.7.1.165). Catalysed by glycerate 2-kinase: CFX0092_A0545.
  D-Glucono-1,5-lactone => D-Gluconic acid. D-Glucono-1,5-lactone + H2O <=> D-Gluconic acid (R01519, EC 3.1.1.17). Catalysed by gluconolactonase: CFX0092_A1383.
  alpha-D-Ribose 1-phosphate <=> D-Ribose 5-phosphate (R01057, EC 5.4.2.2). Catalysed by phosphoglucomutase: pgm (CFX0092_A2739).
  2-Deoxy-D-ribose 5-phosphate <=> D-Glyceraldehyde 3-phosphate. 2-Deoxy-D-ribose 5-phosphate <=> D-Glyceraldehyde 3-phosphate + Acetaldehyde (R01066, EC 4.1.2.4). Catalysed by deoxyribose-phosphate aldolase: CFX0092_A2152.

Name of this pathway: Pentose phosphate pathway - Candidatus Promineifilum breve
KEGG pathway pbf00030
Class: Metabolism > Carbohydrate metabolism

Modules complete in this genome
  Pentose phosphate pathway (Pentose phosphate cycle) (M00004)
  PRPP biosynthesis, ribose-5P => PRPP (M00005)
  Pentose phosphate pathway, oxidative phase, glucose-6P => ribulose-5P (M00006)
  Pentose phosphate pathway, non-oxidative phase, fructose-6P => ribose-5P (M00007)
